Coenzyme A biosynthesis in Sebaldella termitidis ATCC 33386

Class: Cofactor biosynthesis. Proteins placed by automatic annotation (unreviewed entries).

Sub-pathway: CoA from (R)-pantothenate
Step 1 of 5: pantothenate kinase (EC 2.7.1.33). Genes: coaX (Sterm_1093, D1AFS6), coaX (Sterm_2715, D1AMI6)
  (R)-pantothenate + ATP = (R)-4'-phosphopantothenate + ADP + H(+) [RHEA:16373]
Step 3 of 5: phosphopantothenoylcysteine decarboxylase (EC 4.1.1.36); phosphopantothenate--cysteine ligase (CTP) (EC 6.3.2.5). Genes: coaBC (Sterm_2539, D1ALP6)
  N-[(R)-4-phosphopantothenoyl]-L-cysteine + H(+) = (R)-4'-phosphopantetheine + CO2 [RHEA:16793]
  (R)-4'-phosphopantothenate + L-cysteine + CTP = N-[(R)-4-phosphopantothenoyl]-L-cysteine + CMP + diphosphate + H(+) [RHEA:19397]
Step 4 of 5: pantetheine-phosphate adenylyltransferase (EC 2.7.7.3). Genes: coaD (Sterm_2459, D1ALG9)
  (R)-4'-phosphopantetheine + ATP + H(+) = 3'-dephospho-CoA + diphosphate [RHEA:19801]
Step 5 of 5: dephospho-CoA kinase (EC 2.7.1.24). Genes: coaE (Sterm_0212, D1AKT1)
  3'-dephospho-CoA + ATP = ADP + CoA + H(+) [RHEA:18245]
